A KEGG organism pathway
Organism: Rhodococcus globerulus (Prokaryotes > Bacteria > Actinomycetota > Rhodococcus)
The steps and any description are KEGG's general ones. This genome's genes are matched to them by orthology.

Genes
- htpG (KYT97_23545): molecular chaperone HtpG [K04079]
- KYT97_07405: tRNA-Met [K14230]
- KYT97_10035: tRNA-Met [K14230]
- KYT97_16700: tRNA-Met [K14230]
- KYT97_25560: tRNA-Ile [K14230]
- dnaK (KYT97_11815): molecular chaperone DnaK [K04043]
- groL (KYT97_08985): chaperonin GroEL [K04077; EC 5.6.1.7]
- groL (KYT97_10975): chaperonin GroEL [K04077; EC 5.6.1.7]

Name of this pathway: Integrated stress response (ISR) signaling pathway - Rhodococcus globerulus
KEGG pathway rgo04156
Class: Cellular Processes > Cell growth and death
